Organism: Clostridium fessum. Proteins placed by automatic annotation (unreviewed entries).

Member: glycine hydroxymethyltransferase (EC 2.1.2.1). Genes: glyA (C7U56_14770, A0A2T3FKG6)
  (6R)-5,10-methylene-5,6,7,8-tetrahydrofolate + glycine + H2O = (6S)-5,6,7,8-tetrahydrofolate + L-serine [RHEA:15481]
Member: methylenetetrahydrofolate reductase (NADH) (EC 1.5.1.54); methylenetetrahydrofolate reductase [NAD(P)H] (EC 1.5.1.20). Genes: metF (C7U56_05350, A0A2T3FPZ0)
  (6S)-5-methyl-5,6,7,8-tetrahydrofolate + NAD(+) = (6R)-5,10-methylene-5,6,7,8-tetrahydrofolate + NADH + H(+) [RHEA:19821]
Member: formate--tetrahydrofolate ligase (EC 6.3.4.3). Genes: fhs (C7U56_11710, A0A2T3FMJ6)
  (6S)-5,6,7,8-tetrahydrofolate + formate + ATP = (6R)-10-formyltetrahydrofolate + ADP + phosphate [RHEA:20221]
Member: methenyltetrahydrofolate cyclohydrolase (EC 3.5.4.9); methylenetetrahydrofolate dehydrogenase (NADP(+)) (EC 1.5.1.5). Genes: folD (C7U56_11330, A0A2T3FM82)
  (6R)-5,10-methenyltetrahydrofolate + H2O = (6R)-10-formyltetrahydrofolate + H(+) [RHEA:23700]
  (6R)-5,10-methylene-5,6,7,8-tetrahydrofolate + NADP(+) = (6R)-5,10-methenyltetrahydrofolate + NADPH [RHEA:22812]

Pathway: tetrahydrofolate interconversion (one-carbon metabolism) in Clostridium fessum.
